AGORA2 Oceanobacillus picturae strain S1: Histidine metabolism
Organism: Oceanobacillus picturae strain S1
15 reactions and 19 genes.
Reactions are grouped by the subsystem they have in other AGORA2 strains.

1. ATP phosphoribosyltransferase, EC 2.4.2.17
   ATP + 5-Phospho-alpha-D-ribose 1-diphosphate => Diphosphate + 1-(5-Phosphoribosyl)-ATP  (cytoplasm)
   Genes: g.242144.CDS.2427 or (g.242144.CDS.2334 and unknown gene)
   MetaNetX MNXR68424

2. phosphoribosyl-ATP pyrophosphatase, EC 3.6.1.31
   H2O + 1-(5-Phosphoribosyl)-ATP => H+ + Diphosphate + 1-(5-Phosphoribosyl)-AMP  (cytoplasm)
   Genes: g.242144.CDS.2112 and g.242144.CDS.2112
   MetaNetX MNXR4426

3. phosphoribosyl-AMP cyclohydrolase, EC 3.5.4.19
   H2O + 1-(5-Phosphoribosyl)-AMP => 1-(5-Phosphoribosyl)-5-[(5-phosphoribosylamino)methylideneamino]imidazole-4-carboxamide  (cytoplasm)
   Genes: g.242144.CDS.2112 and g.242144.CDS.2112
   MetaNetX MNXR4424

4. 1-(5-phosphoribosyl)-5-[(5-phosphoribosylamino)methylideneamino)imidazole-4-carboxamide isomerase, EC 5.3.1.16
   1-(5-Phosphoribosyl)-5-[(5-phosphoribosylamino)methylideneamino]imidazole-4-carboxamide <=> 5-[(5-phospho-1-deoxyribulos-1-ylamino)methylideneamino]-1-(5-phosphoribosyl)imidazole-4-carboxamide  (cytoplasm)
   Genes: g.242144.CDS.2806
   MetaNetX MNXR4439

5. Imidazole-glycerol-3-phosphate synthase, EC 2.4.2.-
   L-glutamine + 5-[(5-phospho-1-deoxyribulos-1-ylamino)methylideneamino]-1-(5-phosphoribosyl)imidazole-4-carboxamide => 5-Amino-1-(5-Phospho-D-ribosyl)imidazole-4-carboxamide + D-erythro-1-(Imidazol-4-yl)glycerol 3-phosphate + L-glutamate + H+  (cytoplasm)
   Genes: g.242144.CDS.2744 and g.242144.CDS.2228
   MetaNetX MNXR31741

6. imidazoleglycerol-phosphate dehydratase, EC 4.2.1.19
   D-erythro-1-(Imidazol-4-yl)glycerol 3-phosphate => H2O + 3-(Imidazol-4-yl)-2-oxopropyl phosphate  (cytoplasm)
   Genes: g.242144.CDS.2201 or g.242144.CDS.1394
   MetaNetX MNXR3090

7. Histidinol-phosphate aminotransferase (EC 2.6.1.9)
   2-Oxoglutarate + L-Histidinol phosphate <=> L-glutamate + 3-(Imidazol-4-yl)-2-oxopropyl phosphate  (cytoplasm)
   Genes: g.242144.CDS.28 and (g.242144.CDS.2226 or g.242144.CDS.28)
   MetaNetX MNXR31722

8. histidinol-phosphatase, EC 3.1.3.15
   H2O + L-Histidinol phosphate => L-Histidinol + phosphate  (cytoplasm)
   Genes: g.242144.CDS.2268
   MetaNetX MNXR2969

9. histidinol dehydrogenase, EC 1.1.1.23
   H2O + L-Histidinol + 2 NAD+ => 3 H+ + L-histidine + 2 NADH  (cytoplasm)
   Genes: g.242144.CDS.2050
   MetaNetX MNXR2968

10. L-histidinol:NAD+ oxidoreductase
   L-Histidinol + NAD+ <=> H+ + L-Histidinal + NADH  (cytoplasm)
   Genes: g.242144.CDS.2050 or g.242144.CDS.2050
   MetaNetX MNXR58251

11. L-histidinal:NAD+ oxidoreductase
   H2O + L-Histidinal + NAD+ => 2 H+ + L-histidine + NADH  (cytoplasm)
   Genes: g.242144.CDS.2050 or g.242144.CDS.2050
   MetaNetX MNXR59227

12. Imidazole Acetaldeyde Dehydrogenase, EC 1.2.1.3
   H2O + imidazole-4-acetaldehyde + NAD+ => 2 H+ + imidazol-4-ylacetate + NADH  (cytoplasm)
   Genes: g.242144.CDS.1539 or g.242144.CDS.409 or g.242144.CDS.404 or g.242144.CDS.1564
   Rhea 31062; KEGG R04065; MetaNetX MNXR95745

13. iad[c] amidohydrolase, EC 3.5.1.4
   H2O + Indole-3-acetamide => indole-3-acetate + Ammonium  (cytoplasm)
   Genes: g.242144.CDS.355
   MetaNetX MNXR81679

14. Imidazolonepropionase, EC 3.5.2.7
   4-Imidazolone-5-propanoate + H2O => N-Formimidoyl-L-glutamate + H+  (cytoplasm)
   Genes: g.242144.CDS.2678
   Rhea 23663; KEGG R02288; MetaNetX MNXR100896

15. formimidoylglutamase, EC 3.5.3.8
   N-Formimidoyl-L-glutamate + H2O + H+ => Formamide + L-glutamate  (cytoplasm)
   Genes: g.242144.CDS.2747
   MetaNetX MNXR33152

Genes: g.242144.CDS.2427, g.242144.CDS.2334, g.242144.CDS.2747, g.242144.CDS.2050, g.242144.CDS.2268, g.242144.CDS.28, g.242144.CDS.2226, g.242144.CDS.2744, g.242144.CDS.2228, g.242144.CDS.2201, g.242144.CDS.1394, g.242144.CDS.1539, g.242144.CDS.409, g.242144.CDS.404, g.242144.CDS.1564, g.242144.CDS.355, g.242144.CDS.2678, g.242144.CDS.2112, g.242144.CDS.2806